MapMan bin: Cell cycle organisation > mitosis and meiosis > meiotic recombination > meiotic crossover > class II interference-insensitive crossover pathway > MUS81-dependent pathway > MUS81-EME1 Holliday junction cleavage heterodimer > component MUS81
Species: Selaginella moellendorffii
Database: MapMan bin assignment (PLAZA 5.0)
Identifier: 13.3.5.5.2.1.1.1
Parent bin: Cell cycle organisation > mitosis and meiosis > meiotic recombination > meiotic crossover > class II interference-insensitive crossover pathway > MUS81-dependent pathway > MUS81-EME1 Holliday junction cleavage heterodimer

Genes assigned to this bin (1):
- SMO337G0105
